Organism: Gossypium raimondii
Source: PlantRegMap (part 1 of 2)
Method: promoter scan with the factor's binding motif, no further support

Genes with the motif in their promoter (2341):
Gorai.013G136800, Gorai.002G027200, Gorai.004G160700, Gorai.006G056100, Gorai.009G087300, Gorai.008G136400, Gorai.006G100400, Gorai.002G000900, Gorai.009G137100, Gorai.012G146400, Gorai.007G205700, Gorai.007G015000, Gorai.005G249900, Gorai.006G105500, Gorai.008G194100, Gorai.007G008600, Gorai.003G012400, Gorai.008G148700, Gorai.007G326500, Gorai.009G376900, Gorai.009G309500, Gorai.004G263800, Gorai.004G074400, Gorai.012G009000, Gorai.009G173200,
Gorai.013G230200, Gorai.013G143500, Gorai.010G115500, Gorai.009G369400, Gorai.007G132700, Gorai.010G119100, Gorai.011G025800, Gorai.013G144600, Gorai.012G058300, Gorai.007G233400, Gorai.009G394000, Gorai.006G098500, Gorai.010G057700, Gorai.007G356100, Gorai.012G051200, Gorai.004G119200, Gorai.004G210000, Gorai.009G046700, Gorai.001G020200, Gorai.001G214900, Gorai.005G182300, Gorai.003G078800, Gorai.009G374500, Gorai.007G318300, Gorai.003G021400,
Gorai.009G041200, Gorai.001G046300, Gorai.012G063500, Gorai.007G303900, Gorai.008G057800, Gorai.013G087700, Gorai.005G196200, Gorai.013G048400, Gorai.005G021700, Gorai.007G120500, Gorai.013G190800, Gorai.002G207700, Gorai.003G138600, Gorai.004G275700, Gorai.005G035100, Gorai.013G004500, Gorai.003G057100, Gorai.006G156300, Gorai.006G268900, Gorai.011G228200, Gorai.007G342100, Gorai.002G025100, Gorai.007G271600, Gorai.009G001400, Gorai.005G147700,
Gorai.009G347500, Gorai.009G078000, Gorai.011G015600, Gorai.011G206500, Gorai.007G144000, Gorai.006G088000, Gorai.006G152800, Gorai.009G083500, Gorai.007G292400, Gorai.011G065500, Gorai.006G263000, Gorai.011G120600, Gorai.007G020000, Gorai.004G025800, Gorai.003G162100, Gorai.N009200, Gorai.003G155500, Gorai.004G092200, Gorai.010G255900, Gorai.006G173600, Gorai.001G161600, Gorai.008G250600, Gorai.003G135900, Gorai.010G086900, Gorai.003G131400,
Gorai.004G285600, Gorai.008G210800, Gorai.002G244200, Gorai.003G151000, Gorai.008G111300, Gorai.001G261900, Gorai.007G271100, Gorai.010G256600, Gorai.006G123000, Gorai.005G105700, Gorai.009G284900, Gorai.011G124200, Gorai.007G106000, Gorai.008G206600, Gorai.011G101600, Gorai.008G191800, Gorai.007G009300, Gorai.004G169200, Gorai.010G008100, Gorai.013G264200, Gorai.009G276000, Gorai.009G051000, Gorai.013G065200, Gorai.010G188000, Gorai.004G194200,
Gorai.012G005200, Gorai.010G113700, Gorai.012G131600, Gorai.008G178900, Gorai.010G216700, Gorai.005G005000, Gorai.004G204000, Gorai.011G086900, Gorai.012G023600, Gorai.001G130700, Gorai.008G221900, Gorai.002G168800, Gorai.005G019900, Gorai.009G450800, Gorai.008G072500, Gorai.001G276600, Gorai.004G202200, Gorai.010G218600, Gorai.004G232000, Gorai.009G105600, Gorai.009G292400, Gorai.001G238500, Gorai.006G093500, Gorai.007G291400, Gorai.009G250200,
Gorai.009G128000, Gorai.010G036900, Gorai.009G428400, Gorai.007G302100, Gorai.004G095000, Gorai.003G095800, Gorai.012G018500, Gorai.008G024900, Gorai.003G139800, Gorai.004G274400, Gorai.001G031300, Gorai.013G223300, Gorai.004G191900, Gorai.008G137300, Gorai.002G227300, Gorai.013G162600, Gorai.003G134300, Gorai.013G104900, Gorai.008G120800, Gorai.013G223000, Gorai.012G138500, Gorai.003G035300, Gorai.007G019400, Gorai.005G030900, Gorai.008G178500,
Gorai.001G242300, Gorai.004G041700, Gorai.010G238100, Gorai.002G062100, Gorai.009G322100, Gorai.005G068500, Gorai.002G190700, Gorai.002G097300, Gorai.007G365400, Gorai.007G167100, Gorai.003G079200, Gorai.011G243800, Gorai.013G220600, Gorai.005G022800, Gorai.001G171100, Gorai.009G086500, Gorai.006G029400, Gorai.008G063400, Gorai.009G020500, Gorai.011G274700, Gorai.010G190400, Gorai.002G152700, Gorai.010G134400, Gorai.005G247100, Gorai.002G113800,
Gorai.010G048700, Gorai.007G194800, Gorai.006G155400, Gorai.002G060000, Gorai.011G039400, Gorai.009G015000, Gorai.013G177300, Gorai.002G020000, Gorai.005G130400, Gorai.003G100700, Gorai.007G187800, Gorai.002G085200, Gorai.011G132800, Gorai.013G132200, Gorai.006G122500, Gorai.009G305900, Gorai.010G168200, Gorai.005G239700, Gorai.002G034300, Gorai.013G213000, Gorai.013G019200, Gorai.010G197800, Gorai.011G029700, Gorai.012G003900, Gorai.006G180600,
Gorai.005G195000, Gorai.001G056700, Gorai.008G111100, Gorai.008G205900, Gorai.007G158900, Gorai.004G077500, Gorai.009G064900, Gorai.005G052400, Gorai.004G194800, Gorai.013G197200, Gorai.001G236800, Gorai.006G155600, Gorai.004G255600, Gorai.002G016600, Gorai.012G043200, Gorai.009G025100, Gorai.009G037000, Gorai.001G240800, Gorai.008G284200, Gorai.002G230400, Gorai.002G180400, Gorai.011G179200, Gorai.013G006500, Gorai.007G185100, Gorai.004G226900,
Gorai.001G073100, Gorai.002G027100, Gorai.004G080500, Gorai.009G096800, Gorai.007G369200, Gorai.013G161900, Gorai.003G048500, Gorai.001G144100, Gorai.002G027500, Gorai.011G116900, Gorai.001G067000, Gorai.012G043400, Gorai.008G169900, Gorai.008G222100, Gorai.007G108800, Gorai.011G046200, Gorai.013G229100, Gorai.006G249800, Gorai.002G125600, Gorai.002G169000, Gorai.006G243000, Gorai.006G241400, Gorai.010G241100, Gorai.012G036100, Gorai.009G314700,
Gorai.013G230900, Gorai.005G200800, Gorai.004G073500, Gorai.002G091000, Gorai.005G009400, Gorai.001G164600, Gorai.011G129800, Gorai.004G015700, Gorai.001G133500, Gorai.013G198200, Gorai.001G254600, Gorai.011G272100, Gorai.003G121100, Gorai.007G045900, Gorai.004G035600, Gorai.012G105300, Gorai.008G023700, Gorai.002G113100, Gorai.005G112400, Gorai.006G265600, Gorai.008G197200, Gorai.001G252700, Gorai.006G222800, Gorai.013G223400, Gorai.001G216600,
Gorai.007G302500, Gorai.010G148000, Gorai.011G131900, Gorai.003G171800, Gorai.013G082100, Gorai.004G046000, Gorai.008G284500, Gorai.007G079700, Gorai.001G231900, Gorai.003G139900, Gorai.011G112100, Gorai.001G276700, Gorai.008G184000, Gorai.013G066800, Gorai.004G225200, Gorai.009G393000, Gorai.006G108000, Gorai.003G030000, Gorai.012G151100, Gorai.007G337700, Gorai.004G182900, Gorai.002G233600, Gorai.007G040100, Gorai.006G159700, Gorai.002G223500,
Gorai.004G036900, Gorai.007G355000, Gorai.006G036900, Gorai.005G198300, Gorai.N025800, Gorai.012G035000, Gorai.007G358700, Gorai.009G182000, Gorai.009G279500, Gorai.004G276100, Gorai.006G261700, Gorai.005G071300, Gorai.010G161900, Gorai.003G131500, Gorai.001G101600, Gorai.012G095600, Gorai.010G083200, Gorai.006G188800, Gorai.007G312400, Gorai.011G224700, Gorai.001G065900, Gorai.006G154900, Gorai.005G142700, Gorai.001G103900, Gorai.009G215900,
Gorai.004G095800, Gorai.008G298600, Gorai.008G244700, Gorai.010G223300, Gorai.004G030200, Gorai.009G386200, Gorai.012G171700, Gorai.N004300, Gorai.002G086100, Gorai.013G202900, Gorai.001G076100, Gorai.004G284900, Gorai.013G094500, Gorai.003G141700, Gorai.004G221600, Gorai.001G136800, Gorai.009G020000, Gorai.001G101400, Gorai.013G042500, Gorai.013G136500, Gorai.002G167000, Gorai.008G088100, Gorai.007G165400, Gorai.013G055400, Gorai.002G239600,
Gorai.003G045400, Gorai.002G047100, Gorai.005G153600, Gorai.008G178700, Gorai.005G104300, Gorai.001G124400, Gorai.009G155000, Gorai.001G193900, Gorai.009G361000, Gorai.003G095300, Gorai.011G121500, Gorai.003G179400, Gorai.006G097300, Gorai.005G150900, Gorai.007G079200, Gorai.009G015800, Gorai.005G209400, Gorai.008G132900, Gorai.011G076200, Gorai.009G341300, Gorai.011G033400, Gorai.011G103600, Gorai.007G044600, Gorai.009G431800, Gorai.013G179700,
Gorai.013G170700, Gorai.005G046400, Gorai.013G022700, Gorai.011G261300, Gorai.006G226500, Gorai.004G265300, Gorai.007G261000, Gorai.007G113200, Gorai.008G161400, Gorai.003G182500, Gorai.005G111900, Gorai.011G064500, Gorai.003G009300, Gorai.008G232300, Gorai.011G195100, Gorai.007G130800, Gorai.004G243800, Gorai.007G177400, Gorai.003G042200, Gorai.008G263300, Gorai.009G408400, Gorai.003G067500, Gorai.007G017300, Gorai.N020600, Gorai.012G060800,
Gorai.008G097700, Gorai.006G259600, Gorai.007G039200, Gorai.011G106800, Gorai.007G119400, Gorai.002G016800, Gorai.010G063200, Gorai.008G165700, Gorai.010G184300, Gorai.004G174100, Gorai.010G013700, Gorai.001G051900, Gorai.002G182600, Gorai.008G038600, Gorai.005G033300, Gorai.008G166700, Gorai.001G048100, Gorai.004G235600, Gorai.009G236400, Gorai.003G160400, Gorai.006G170000, Gorai.005G010800, Gorai.001G150900, Gorai.008G281900, Gorai.004G062600,
Gorai.007G326200, Gorai.008G246500, Gorai.006G020700, Gorai.008G185100, Gorai.008G184500, Gorai.012G007500, Gorai.005G028400, Gorai.004G057000, Gorai.010G134900, Gorai.002G254000, Gorai.003G126200, Gorai.004G104300, Gorai.007G020900, Gorai.002G026700, Gorai.009G203700, Gorai.008G159200, Gorai.009G338400, Gorai.007G309800, Gorai.002G119200, Gorai.004G074900, Gorai.002G258200, Gorai.009G270800, Gorai.008G218200, Gorai.004G121200, Gorai.006G063800,
Gorai.010G194700, Gorai.009G431200, Gorai.010G162300, Gorai.010G155700, Gorai.009G431600, Gorai.009G214000, Gorai.011G222700, Gorai.007G361600, Gorai.007G360200, Gorai.009G354600, Gorai.009G088700, Gorai.009G030800, Gorai.007G057600, Gorai.009G054500, Gorai.012G120200, Gorai.010G094800, Gorai.006G182400, Gorai.011G021000, Gorai.008G135600, Gorai.001G124600, Gorai.005G012600, Gorai.007G379000, Gorai.002G103900, Gorai.001G194500, Gorai.002G181000,
Gorai.004G118400, Gorai.007G314100, Gorai.010G174600, Gorai.001G186900, Gorai.009G311100, Gorai.009G168700, Gorai.013G118900, Gorai.011G077000, Gorai.011G073700, Gorai.005G065800, Gorai.010G043300, Gorai.003G062700, Gorai.004G179600, Gorai.011G131300, Gorai.001G247000, Gorai.009G420200, Gorai.010G058900, Gorai.004G272900, Gorai.002G199500, Gorai.007G300200, Gorai.006G056000, Gorai.005G067000, Gorai.012G125300, Gorai.007G124000, Gorai.005G235500,
Gorai.013G199800, Gorai.003G003500, Gorai.011G148300, Gorai.007G017800, Gorai.002G149900, Gorai.007G058100, Gorai.001G160700, Gorai.004G212600, Gorai.011G295200, Gorai.007G309600, Gorai.009G244300, Gorai.012G182200, Gorai.001G210200, Gorai.006G254300, Gorai.009G140100, Gorai.001G025600, Gorai.010G157100, Gorai.009G160500, Gorai.004G253300, Gorai.005G175100, Gorai.013G093300, Gorai.005G046100, Gorai.005G096700, Gorai.002G022200, Gorai.013G083500,
Gorai.008G138800, Gorai.011G146200, Gorai.008G282600, Gorai.013G172800, Gorai.006G128000, Gorai.007G155100, Gorai.008G205200, Gorai.002G069500, Gorai.003G172300, Gorai.013G019400, Gorai.011G277300, Gorai.006G269100, Gorai.011G148000, Gorai.002G009700, Gorai.006G051600, Gorai.002G008500, Gorai.009G305500, Gorai.009G413000, Gorai.003G172900, Gorai.006G086400, Gorai.008G102000, Gorai.010G031000, Gorai.002G019700, Gorai.008G204000, Gorai.002G265000,
Gorai.008G191500, Gorai.009G407200, Gorai.008G265100, Gorai.005G251300, Gorai.006G115900, Gorai.013G013300, Gorai.001G013800, Gorai.010G231600, Gorai.013G129000, Gorai.007G209000, Gorai.013G120100, Gorai.001G230500, Gorai.012G024200, Gorai.001G013300, Gorai.001G215200, Gorai.003G119300, Gorai.010G168000, Gorai.N018500, Gorai.013G216700, Gorai.001G154400, Gorai.003G175200, Gorai.001G244400, Gorai.002G184200, Gorai.007G360600, Gorai.001G225500,
Gorai.011G201200, Gorai.007G354900, Gorai.007G260500, Gorai.011G080100, Gorai.002G124300, Gorai.004G256100, Gorai.007G278500, Gorai.009G074700, Gorai.008G084600, Gorai.006G234100, Gorai.013G130100, Gorai.009G158100, Gorai.005G235100, Gorai.005G074100, Gorai.011G124700, Gorai.007G133100, Gorai.007G110200, Gorai.006G007100, Gorai.009G046800, Gorai.007G369800, Gorai.011G102300, Gorai.012G126700, Gorai.005G198800, Gorai.012G046000, Gorai.004G217600,
Gorai.012G133000, Gorai.006G044000, Gorai.012G150100, Gorai.013G201700, Gorai.008G076000, Gorai.009G426800, Gorai.004G214700, Gorai.013G159600, Gorai.003G145100, Gorai.009G417800, Gorai.005G232200, Gorai.012G135900, Gorai.011G189900, Gorai.011G232200, Gorai.009G181600, Gorai.011G100200, Gorai.006G066300, Gorai.008G122700, Gorai.007G341900, Gorai.008G086600, Gorai.004G186800, Gorai.003G022500, Gorai.005G135300, Gorai.009G170000, Gorai.007G182200,
Gorai.001G186700, Gorai.006G001700, Gorai.007G367900, Gorai.004G162900, Gorai.011G126100, Gorai.007G376900, Gorai.006G174000, Gorai.011G145600, Gorai.003G015100, Gorai.006G112400, Gorai.003G166900, Gorai.011G063000, Gorai.002G177700, Gorai.003G076500, Gorai.005G036800, Gorai.001G099000, Gorai.002G134900, Gorai.002G107700, Gorai.010G150000, Gorai.010G255400, Gorai.009G338900, Gorai.010G086100, Gorai.006G239000, Gorai.007G019300, Gorai.002G123600,
Gorai.003G060700, Gorai.007G165100, Gorai.007G216900, Gorai.003G106900, Gorai.009G234200, Gorai.005G205700, Gorai.007G312800, Gorai.002G022600, Gorai.008G161300, Gorai.009G127900, Gorai.006G214900, Gorai.007G174100, Gorai.001G130500, Gorai.009G203100, Gorai.008G254600, Gorai.010G104600, Gorai.011G105200, Gorai.011G212200, Gorai.011G245400, Gorai.002G109600, Gorai.009G046500, Gorai.011G216600, Gorai.007G211800, Gorai.009G039700, Gorai.012G045900,
Gorai.006G188600, Gorai.004G022200, Gorai.004G167400, Gorai.004G260500, Gorai.001G242500, Gorai.013G174600, Gorai.012G140500, Gorai.012G059300, Gorai.006G107800, Gorai.012G064100, Gorai.011G222600, Gorai.005G243900, Gorai.004G129600, Gorai.004G145500, Gorai.009G424300, Gorai.012G112800, Gorai.007G267000, Gorai.006G100300, Gorai.002G240000, Gorai.009G093700, Gorai.010G121700, Gorai.007G068500, Gorai.007G157600, Gorai.010G195800, Gorai.007G009000,
Gorai.008G061700, Gorai.007G281900, Gorai.006G028500, Gorai.002G200600, Gorai.010G248000, Gorai.010G137200, Gorai.005G111800, Gorai.012G105000, Gorai.002G020800, Gorai.008G030500, Gorai.013G138900, Gorai.002G146500, Gorai.003G139700, Gorai.005G218900, Gorai.007G078000, Gorai.009G186500, Gorai.N002300, Gorai.004G100300, Gorai.008G066500, Gorai.002G149100, Gorai.003G059600, Gorai.006G020400, Gorai.011G061800, Gorai.004G203800, Gorai.006G024200,
Gorai.011G036000, Gorai.008G006400, Gorai.009G272700, Gorai.009G193100, Gorai.007G113900, Gorai.012G113500, Gorai.001G166300, Gorai.002G043700, Gorai.013G146100, Gorai.001G119000, Gorai.005G006100, Gorai.011G134300, Gorai.004G118600, Gorai.013G048700, Gorai.002G027300, Gorai.010G021800, Gorai.003G101700, Gorai.002G163300, Gorai.003G028600, Gorai.009G112600, Gorai.009G076500, Gorai.002G160600, Gorai.007G144300, Gorai.007G119300, Gorai.001G252900,
Gorai.003G185800, Gorai.008G187000, Gorai.006G169800, Gorai.002G241200, Gorai.010G112700, Gorai.002G238000, Gorai.009G085800, Gorai.005G068400, Gorai.006G094000, Gorai.011G261000, Gorai.002G183300, Gorai.010G244600, Gorai.001G129100, Gorai.004G283900, Gorai.009G278300, Gorai.013G089900, Gorai.013G096100, Gorai.009G055900, Gorai.009G082600, Gorai.012G114900, Gorai.001G069600, Gorai.005G220800, Gorai.006G077500, Gorai.008G123300, Gorai.004G174400,
Gorai.009G438000, Gorai.007G031500, Gorai.005G196100, Gorai.008G029200, Gorai.007G120800, Gorai.012G096800, Gorai.009G144800, Gorai.013G229200, Gorai.003G067100, Gorai.008G131200, Gorai.009G222500, Gorai.005G268400, Gorai.004G071400, Gorai.013G267800, Gorai.004G246900, Gorai.013G223100, Gorai.005G082400, Gorai.009G400600, Gorai.007G158400, Gorai.009G131500, Gorai.006G066000, Gorai.007G027000, Gorai.005G005100, Gorai.013G211600, Gorai.002G141200,
Gorai.007G241400, Gorai.005G223300, Gorai.002G003600, Gorai.008G267600, Gorai.002G059900, Gorai.005G049200, Gorai.012G130000, Gorai.001G258800, Gorai.001G213300, Gorai.005G235400, Gorai.004G248200, Gorai.008G241900, Gorai.006G052400, Gorai.004G225400, Gorai.009G003500, Gorai.013G127900, Gorai.006G098200, Gorai.004G087600, Gorai.009G450100, Gorai.011G110200, Gorai.002G120400, Gorai.009G164400, Gorai.009G220200, Gorai.007G140000, Gorai.001G036000,
Gorai.001G236700, Gorai.012G008200, Gorai.002G100700, Gorai.011G285600, Gorai.013G032900, Gorai.008G021300, Gorai.006G033300, Gorai.010G254400, Gorai.007G236200, Gorai.001G186600, Gorai.003G175900, Gorai.004G131900, Gorai.004G128500, Gorai.003G150000, Gorai.006G007000, Gorai.007G358500, Gorai.011G035600, Gorai.006G213300, Gorai.005G025500, Gorai.009G409200, Gorai.001G276800, Gorai.002G266300, Gorai.004G209900, Gorai.002G176700, Gorai.001G075300,
Gorai.011G100500, Gorai.007G268700, Gorai.011G134600, Gorai.007G362500, Gorai.009G271300, Gorai.011G091700, Gorai.007G033100, Gorai.010G117200, Gorai.012G169800, Gorai.012G085900, Gorai.006G107900, Gorai.002G120100, Gorai.007G034800, Gorai.001G203900, Gorai.012G122500, Gorai.004G291500, Gorai.009G217300, Gorai.005G143600, Gorai.004G219800, Gorai.009G413900, Gorai.007G055900, Gorai.002G139600, Gorai.006G232100, Gorai.002G223700, Gorai.004G218200,
Gorai.001G166400, Gorai.004G085200, Gorai.011G104900, Gorai.001G061500, Gorai.010G077700, Gorai.001G067600, Gorai.013G083900, Gorai.002G240700, Gorai.002G127900, Gorai.011G134100, Gorai.009G384500, Gorai.010G138100, Gorai.007G138100, Gorai.011G025200, Gorai.004G087700, Gorai.013G195100, Gorai.001G141200, Gorai.008G230900, Gorai.005G143500, Gorai.005G099100, Gorai.001G104800, Gorai.012G098400, Gorai.005G012700, Gorai.006G038600, Gorai.009G017900,
Gorai.009G205400, Gorai.010G066900, Gorai.005G016500, Gorai.008G154300, Gorai.008G206100, Gorai.009G397000, Gorai.004G136800, Gorai.001G253400, Gorai.009G280400, Gorai.002G222700, Gorai.002G203600, Gorai.002G190300, Gorai.006G010700, Gorai.007G066200, Gorai.008G152100, Gorai.012G092700, Gorai.001G264600, Gorai.002G176600, Gorai.007G032700, Gorai.007G045200, Gorai.010G219400, Gorai.012G056100, Gorai.010G242600, Gorai.001G141300, Gorai.002G153700,
Gorai.003G029600, Gorai.010G017300, Gorai.009G275200, Gorai.013G185100, Gorai.009G026500, Gorai.007G059200, Gorai.003G066600, Gorai.001G073300, Gorai.006G262800, Gorai.007G358300, Gorai.013G243600, Gorai.009G087200, Gorai.001G194800, Gorai.011G214200, Gorai.012G129200, Gorai.007G242800, Gorai.013G086500, Gorai.009G114800, Gorai.010G100100, Gorai.004G062700, Gorai.010G017100, Gorai.008G032700, Gorai.004G095600, Gorai.009G174500, Gorai.004G159100,
Gorai.009G059100, Gorai.013G272000, Gorai.008G011400, Gorai.002G182500, Gorai.010G062000, Gorai.013G047800, Gorai.006G136300, Gorai.008G079500, Gorai.008G020000, Gorai.006G225100, Gorai.002G237500, Gorai.006G173800, Gorai.006G191600, Gorai.010G195100, Gorai.013G030200, Gorai.012G023400, Gorai.009G173300, Gorai.008G088400, Gorai.010G227000, Gorai.009G022900, Gorai.009G431500, Gorai.006G208300, Gorai.007G314200, Gorai.010G129100, Gorai.013G051100,
Gorai.001G111100, Gorai.007G143700, Gorai.002G221000, Gorai.001G203000, Gorai.007G101500, Gorai.009G054000, Gorai.007G219500, Gorai.003G087300, Gorai.009G454600, Gorai.007G342700, Gorai.007G354800, Gorai.013G197100, Gorai.007G170400, Gorai.007G190300, Gorai.008G076100, Gorai.012G126000, Gorai.013G264700, Gorai.008G175100, Gorai.006G013600, Gorai.012G067200, Gorai.003G029400, Gorai.012G122800, Gorai.012G034500, Gorai.005G232500, Gorai.013G012700,
Gorai.004G149300, Gorai.002G034900, Gorai.003G158400, Gorai.003G184600, Gorai.010G146200, Gorai.010G118400, Gorai.007G192400, Gorai.001G186000, Gorai.012G116700, Gorai.006G237700, Gorai.003G176500, Gorai.004G025900, Gorai.011G283300, Gorai.008G264600, Gorai.004G264200, Gorai.005G134600, Gorai.001G275800, Gorai.012G013300, Gorai.010G178900, Gorai.004G134200, Gorai.005G025200, Gorai.012G171500, Gorai.010G002000, Gorai.005G049300, Gorai.003G096100,
Gorai.009G004600, Gorai.008G160200, Gorai.008G019500, Gorai.011G100100, Gorai.007G374300, Gorai.010G095500, Gorai.010G163600, Gorai.003G001000, Gorai.008G117500, Gorai.002G134600, Gorai.005G109500, Gorai.010G221800, Gorai.004G179300, Gorai.012G020500, Gorai.012G071700, Gorai.013G134500, Gorai.002G027600, Gorai.007G334500, Gorai.011G041000, Gorai.007G130200, Gorai.013G137900, Gorai.003G187300, Gorai.008G150700, Gorai.006G000200, Gorai.002G252300,
Gorai.011G094000, Gorai.002G154500, Gorai.009G159700, Gorai.001G060500, Gorai.004G009500, Gorai.010G140300, Gorai.004G284200, Gorai.005G240500, Gorai.003G167700, Gorai.008G138200, Gorai.011G257500, Gorai.013G044900, Gorai.011G216400, Gorai.001G235400, Gorai.001G167700, Gorai.001G088400, Gorai.009G262700, Gorai.007G161400, Gorai.007G117400, Gorai.007G223400, Gorai.013G270700, Gorai.004G077600, Gorai.007G225400, Gorai.010G077000, Gorai.007G282300,
Gorai.007G351400, Gorai.004G094200, Gorai.008G224500, Gorai.008G089800, Gorai.006G107600, Gorai.011G261100, Gorai.002G236200, Gorai.011G177300, Gorai.010G181400, Gorai.009G193500, Gorai.007G003100, Gorai.002G055400, Gorai.006G145600, Gorai.004G087500, Gorai.009G162500, Gorai.001G079900, Gorai.006G122400, Gorai.011G111800, Gorai.007G307100, Gorai.010G234000, Gorai.002G244700, Gorai.007G088600, Gorai.003G051300, Gorai.011G272300, Gorai.005G191400,
Gorai.001G252600, Gorai.001G102400, Gorai.010G185400, Gorai.002G256500, Gorai.006G102300, Gorai.005G016400, Gorai.003G010900, Gorai.004G027400, Gorai.005G203200, Gorai.006G255600, Gorai.003G055300, Gorai.005G070600, Gorai.005G260100, Gorai.003G023900, Gorai.009G236900, Gorai.003G128000, Gorai.001G114300, Gorai.009G272200, Gorai.003G103500, Gorai.007G049000, Gorai.004G037100, Gorai.011G126600, Gorai.008G052500, Gorai.012G013800, Gorai.002G107600,
Gorai.003G128300, Gorai.002G011000, Gorai.008G019100, Gorai.013G194500, Gorai.009G396700, Gorai.005G034500, Gorai.002G089200, Gorai.007G001900, Gorai.008G042100, Gorai.009G136700, Gorai.011G270700, Gorai.002G110800, Gorai.004G278400, Gorai.009G290900, Gorai.011G180900, Gorai.012G023200, Gorai.005G016600, Gorai.005G052600, Gorai.005G088800, Gorai.009G363600, Gorai.005G160500, Gorai.004G041900, Gorai.009G344500, Gorai.009G239500, Gorai.002G184700

Regulon: Gorai.013G244500 targets
